A KEGG organism pathway
Organism: Deinococcus ficus (Prokaryotes > Bacteria > Deinococcota > Deinococcus)
Derived from the reference map by orthology, which does not show that the pathway is active here.

[Reactions]
* L-Asparagine => L-Aspartate. L-Asparagine + H2O <=> L-Aspartate + Ammonia (R00485, EC 3.5.1.1). Catalysed by L-asparaginase: DFI_12245; L-asparaginase / beta-aspartyl-peptidase: DFI_16785.
* 3-Cyano-L-alanine => gamma-Glutamyl-beta-cyanoalanine. 3-Cyano-L-alanine + L-Glutamate <=> gamma-Glutamyl-beta-cyanoalanine + H2O (R03970, EC 2.3.2.2). Catalysed by gamma-glutamyltranspeptidase / glutathione hydrolase: DFI_17415.
* 3-Aminopropiononitrile => gamma-Glutamyl-beta-aminopropiononitrile. 3-Aminopropiononitrile + L-Glutamate <=> gamma-Glutamyl-beta-aminopropiononitrile + H2O (R03971, EC 2.3.2.2). Catalysed by gamma-glutamyltranspeptidase / glutathione hydrolase: DFI_17415.
* Dhurrin => (S)-4-Hydroxymandelonitrile. Dhurrin + H2O <=> (S)-4-Hydroxymandelonitrile + beta-D-Glucose (R10035, EC 3.2.1.21). Catalysed by beta-glucosidase: DFI_13340.
* Glycine <=> L-Serine. 5,10-Methylenetetrahydrofolate + Glycine + H2O <=> Tetrahydrofolate + L-Serine (R00945, EC 2.1.2.1). Catalysed by glycine hydroxymethyltransferase: glyA (DFI_12110).
* Prunasin => Mandelonitrile. Prunasin + H2O <=> Mandelonitrile + D-Glucose (R02558, EC 3.2.1.21). Catalysed by beta-glucosidase: DFI_13340.
* Amygdalin => Prunasin. Prunasin + D-Glucose <=> Amygdalin + H2O (R02985, EC 3.2.1.21). Catalysed by beta-glucosidase: DFI_13340.
* Lotaustralin => (2R)-2-Hydroxy-2-methylbutanenitrile. Lotaustralin + H2O <=> (2R)-2-Hydroxy-2-methylbutanenitrile + beta-D-Glucose (R10039, EC 3.2.1.21). Catalysed by beta-glucosidase: DFI_13340.
* Linamarin => Acetone cyanohydrin. Linamarin + H2O <=> Acetone cyanohydrin + beta-D-Glucose (R10040, EC 3.2.1.21). Catalysed by beta-glucosidase: DFI_13340.

Name of this pathway: Cyanoamino acid metabolism - Deinococcus ficus
KEGG pathway dfc00460
Class: Metabolism > Metabolism of other amino acids
